Pathway: O-Antigen nucleotide sugar biosynthesis - Neobacillus thermocopriae
KEGG pathway ntm00541
Organism: Neobacillus thermocopriae (Prokaryotes > Bacteria > Bacilli > Neobacillus)
Derived from the reference map by orthology, which does not show that the pathway is active here.
Class: Metabolism > Glycan biosynthesis and metabolism

The O-antigen is a repetitive glycan polymer with a repeat unit of two to six sugar residues, and comprises the outermost and immunogenic domain of the lipopolysaccharide (map00540). Most of the sugar residues are derived from nucleotide sugars and the genes for their biosynthesis seem to be well conserved among Gram-negative bacterial species. They include UDP-sugars synthesized from Glc-1P via UDP-Glc or from GlcNAc-1P via UDP-GlcNAc, GDP-sugars synthesized from Fru-6P via GDP-Man, and dTDP-sugars and CDP-sugars synthesized from Glc-1P via dTDP-Glc and CDP-Glc, respectively. CMP-sugars are also synthesized from UDP-GlcNAc. The O-antigen nucleotide sugar biosynthesis genes often form gene clusters with glycosyltransferase genes and other processing genes such as for translocation and polymerization.

## dTDP-L-Rha biosynthesis, Glc-1P => dTDP-L-Rha (module M00793, complete in this genome)
1) D-Glucose 1-phosphate => dTDP-glucose. dTTP + D-Glucose 1-phosphate <=> Diphosphate + dTDP-glucose (R02328, EC 2.7.7.24). Catalysed by glucose-1-phosphate thymidylyltransferase: rfbA (BTDUT50_02925), BTDUT50_03285.
2) dTDP-glucose => dTDP-4-oxo-6-deoxy-D-glucose. dTDP-glucose <=> dTDP-4-oxo-6-deoxy-D-glucose + H2O (R06513, EC 4.2.1.46). Catalysed by dTDP-glucose 4,6-dehydratase: rfbB (BTDUT50_02935), rfbB (BTDUT50_03295).
3) dTDP-4-oxo-6-deoxy-D-glucose <=> dTDP-4-dehydro-beta-L-rhamnose (R06514, EC 5.1.3.13). Catalysed by dTDP-4-dehydrorhamnose 3,5-epimerase: rfbC (BTDUT50_02930), rfbC (BTDUT50_03290).
4) dTDP-4-dehydro-beta-L-rhamnose => dTDP-L-rhamnose. dTDP-L-rhamnose + NADP+ <=> dTDP-4-dehydro-beta-L-rhamnose + NADPH + H+ (R02777, EC 1.1.1.133). Catalysed by dTDP-4-dehydrorhamnose reductase: rfbD (BTDUT50_02940), rfbD (BTDUT50_03300).

## Further reactions
UDP-glucose => UDP-glucuronate. UDP-glucose + H2O + 2 NAD+ <=> UDP-glucuronate + 2 NADH + 2 H+ (R00286, EC 1.1.1.22). Catalysed by UDPglucose 6-dehydrogenase: BTDUT50_02700.
UDP-2-acetamido-3-amino-2,3-dideoxy-alpha-D-glucuronate => UDP-2,3-diacetamido-2,3-dideoxy-alpha-D-glucuronate. Acetyl-CoA + UDP-2-acetamido-3-amino-2,3-dideoxy-alpha-D-glucuronate <=> CoA + UDP-2,3-diacetamido-2,3-dideoxy-alpha-D-glucuronate (R10100, EC 2.3.1.201). Catalysed by UDP-2-acetamido-3-amino-2,3-dideoxy-glucuronate N-acetyltransferase: BTDUT50_03275.
UDP-N-acetyl-alpha-D-glucosamine <=> UDP-N-acetyl-D-mannosamine (R00420, EC 5.1.3.14). Catalysed by UDP-N-acetylglucosamine 2-epimerase (non-hydrolysing): BTDUT50_02460.
D-Glucose 1-phosphate <=> UDP-glucose. UTP + D-Glucose 1-phosphate <=> Diphosphate + UDP-glucose (R00289, EC 2.7.7.9). Catalysed by UTP--glucose-1-phosphate uridylyltransferase: galU (BTDUT50_02635).
N-Acetyl-alpha-D-glucosamine 1-phosphate => UDP-N-acetyl-alpha-D-glucosamine. UTP + N-Acetyl-alpha-D-glucosamine 1-phosphate <=> Diphosphate + UDP-N-acetyl-alpha-D-glucosamine (R00416, EC 2.7.7.23). Catalysed by bifunctional UDP-N-acetylglucosamine pyrophosphorylase / glucosamine-1-phosphate N-acetyltransferase: glmU (BTDUT50_01475).

## Other genes on the map
galE (BTDUT50_02705): UDP-glucose 4-epimerase GalE [K01784; EC 5.1.3.2]
BTDUT50_12835: UDP-glucose 4-epimerase [K08679; EC 5.1.3.6]

## Compounds on the reference map, across all species
UDP-glucose; UDP-N-acetyl-alpha-D-glucosamine; UDP-alpha-D-galactose; D-Fructose 6-phosphate; GDP-mannose; D-Glucose 1-phosphate; CMP-N-acetylneuraminate; UDP-glucuronate; UDP-N-acetyl-D-galactosamine; N-Acetylneuraminate; D-Mannose 6-phosphate; GDP-L-fucose; CDP-glucose; UDP-D-galacturonate; D-Mannose 1-phosphate; N-Acetyl-D-mannosamine; dTDP-4-dehydro-beta-L-rhamnose; dTDP-glucose; UDP-N-acetyl-D-mannosamine; CDP-4-dehydro-6-deoxy-D-glucose; GDP-4-dehydro-6-deoxy-D-mannose; CDP-abequose; UDP-L-iduronate; GDP-6-deoxy-D-talose; GDP-6-deoxy-D-mannose; dTDP-6-deoxy-beta-L-talose; dTDP-L-rhamnose; CDP-3,6-dideoxy-D-glucose; CDP-3,6-dideoxy-D-mannose; UDP-alpha-D-galactofuranose; dTDP-4-amino-4,6-dideoxy-D-glucose; CDP-4-dehydro-3,6-dideoxy-D-glucose; dTDP-4-amino-4,6-dideoxy-D-galactose; N-Acetyl-alpha-D-glucosamine 1-phosphate; UDP-N-acetyl-2-amino-2-deoxy-D-glucuronate; UDP-2-acetamido-4-dehydro-2,6-dideoxyglucose; UDP-2-acetamido-4-amino-2,4,6-trideoxy-alpha-D-glucose; dTDP-4-acetamido-4,6-dideoxy-D-glucose; UDP-N-acetyl-D-mannosaminouronate; dTDP-D-fucose; dTDP-4-oxo-6-deoxy-D-glucose; dTDP-3-oxo-6-deoxy-D-glucose; dTDP-3-amino-3,6-dideoxy-D-glucose; UDP-N-acetyl-D-galactosaminuronic acid; CDP-4-dehydro-3,6-dideoxy-D-glucose epimer; CDP-ascarylose; UDP-2,3-diacetamido-2,3-dideoxy-alpha-D-glucuronate; UDP-2,3-diacetamido-2,3-dideoxy-alpha-D-mannuronate; UDP-2-acetamido-2,6-dideoxy-beta-L-arabino-hexos-4-ulose; dTDP-3-amino-3,6-dideoxy-alpha-D-galactopyranose; dTDP-3-dehydro-6-deoxy-alpha-D-galactopyranose; UDP-4-amino-4,6-dideoxy-N-acetyl-beta-L-altrosamine; UDP-2,4-bis(acetamido)-2,4,6-trideoxy-beta-L-altropyranose; 2,4-Bis(acetamido)-2,4,6-trideoxy-beta-L-altropyranose; Pseudaminic acid; CMP-pseudaminic acid; dTDP-3-acetamido-3,6-dideoxy-alpha-D-galactopyranose; UDP-2-acetamido-3-amino-2,3-dideoxy-alpha-D-glucuronate; UDP-2-acetamido-2-deoxy-alpha-D-ribo-hex-3-uluronate; dTDP-4-acetamido-4,6-dideoxy-alpha-D-galactose; GDP-4-dehydro-3,6-dideoxy-alpha-D-mannose; GDP-beta-L-colitose; GDP-4-amino-4,6-dideoxy-alpha-D-mannose; GDP-4-acetamido-4,6-dideoxy-alpha-D-mannose; dTDP-alpha-D-fucofuranose; UDP-2-acetamido-2,6-dideoxy-beta-L-talose; UDP-2-acetamido-2,6-dideoxy-beta-L-lyxo-4-hexulose; UDP-N-acetyl-beta-L-fucosamine; UDP-2-acetamido-2-deoxy-alpha-D-galacturonamide; UDP-2,3-dideoxy-2-acetamido-3-acetamidino-alpha-D-mannuronic acid; UDP-2-acetamido-4-(D-alanylamino)-2,4,6-trideoxy-alpha-D-glucopyranose; UDP-2-acetamido-4-(D-alanylamino)-2,4,6-trideoxy-alpha-D-mannopyranose; 2-Acetamido-4-(D-alanylamino)-2,4,6-trideoxy-D-mannopyranose; 5-N-Acetyl-7-N-(D-alanyl)-legionaminic acid; CMP-5-N-acetyl-7-N-(D-alanyl)-legionaminic acid; UDP-2,4-diacetamido-2,4,6-trideoxy-beta-L-idose; UDP-2,4-diacetamido-2,4,6-trideoxy-beta-L-gulose; 2,4-Diacetamido-2,4,6-trideoxy-beta-L-gulose; 5,7-Diacetamido-3,5,7,9-tetradeoxy-L-glycero-D-galacto-non-2-ulosonic acid; CMP-5,7-diacetamido-3,5,7,9-tetradeoxy-L-glycero-D-galacto-non-2-ulosonic acid; dTDP-3-acetamido-3,6-dideoxy-alpha-D-glucose; UDP-2-acetamido-2,6-dideoxy-beta-L-mannose; UDP-2-acetamido-2,6-dideoxy-beta-L-glucose; UDP-2-acetamido-2,6-dideoxy-alpha-D-galactose; UDP-2-acetamido-2,6-dideoxy-alpha-D-glucose; UDP-2,6-dideoxy-2-acetamidino-beta-L-galactose; UDP-4-amino-4,6-dideoxy-N-acetyl-beta-L-idosamine; GDP-N-formyl-alpha-D-perosamine; UDP-2-acetamido-4-amino-2,4,6-trideoxy-D-galactose; UDP-2-acetamido-2-deoxy-L-altruronic acid

## Modules complete in this genome
dTDP-L-Rha biosynthesis, Glc-1P => dTDP-L-Rha (M00793)

## Related pathways
Amino sugar and nucleotide sugar metabolism
